16S rRNA modification in Meiothermus ruber DSM 1279

Genome GCF_000024425.1 (Deinococcota); 11 of 16 orthologous groups present.

- RsmA, 16S rRNA A1518 and A1519 N6-dimethyltransferase RsmA/KsgA/DIM1 (COG0030; EC 2.1.1.182): MRUB_RS05930 (WP_013013453.1, 276 aa)
  adenosine(1518)/adenosine(1519) in 16S rRNA + 4 S-adenosyl-L-methionine = N(6)-dimethyladenosine(1518)/N(6)-dimethyladenosine(1519) in 16S rRNA + 4 S-adenosyl-L-homocysteine + 4 H(+)
- RsmB, 16S rRNA C967 or C1407 C5-methylase, RsmB/RsmF family (COG0144; EC 2.1.1.176): MRUB_RS06625 (WP_013013587.1, 457 aa)
  cytidine(967) in 16S rRNA + S-adenosyl-L-methionine = 5-methylcytidine(967) in 16S rRNA + S-adenosyl-L-homocysteine + H(+)
- RsmC, 16S rRNA G1207 or 23S rRNA G1835 methylase RsmC/RlmG (COG2813; EC 2.1.1.172;EC 2.1.1.174): MRUB_RS06810 (WP_013013624.1, 364 aa)
  guanosine(1207) in 16S rRNA + S-adenosyl-L-methionine = N(2)-methylguanosine(1207) in 16S rRNA + S-adenosyl-L-homocysteine + H(+); guanosine(1835) in 23S rRNA + S-adenosyl-L-methionine = N(2)-methylguanosine(1835) in 23S rRNA + S-adenosyl-L-homocysteine + H(+)
- RsmD, 16S rRNA G966 N2-methylase RsmD (COG0742; EC 2.1.1.171): MRUB_RS06955 (WP_013013652.1, 178 aa)
  guanosine(966) in 16S rRNA + S-adenosyl-L-methionine = N(2)-methylguanosine(966) in 16S rRNA + S-adenosyl-L-homocysteine + H(+)
- RsmE, 16S rRNA U1498 N3-methylase RsmE (COG1385; EC 2.1.1.193): MRUB_RS08060 (WP_013013851.1, 232 aa)
  uridine(1498) in 16S rRNA + S-adenosyl-L-methionine = N(3)-methyluridine(1498) in 16S rRNA + S-adenosyl-L-homocysteine + H(+)
- RsmG, 16S rRNA G527 N7-methylase RsmG (COG0357; EC 2.1.1.170): MRUB_RS15360 (WP_013015293.1, 242 aa)
  guanosine(527) in 16S rRNA + S-adenosyl-L-methionine = N(7)-methylguanosine(527) in 16S rRNA + S-adenosyl-L-homocysteine
- RmsH, 16S rRNA C1402 N4-methylase RsmH (COG0275; EC 2.1.1.199): MRUB_RS10090 (WP_013014251.1, 283 aa)
  cytidine(1402) in 16S rRNA + S-adenosyl-L-methionine = N(4)-methylcytidine(1402) in 16S rRNA + S-adenosyl-L-homocysteine + H(+)
- RsmI, 16S rRNA C1402 (ribose-2'-O) methylase RsmI (COG0313; EC 2.1.1.198): MRUB_RS03115 (WP_013012900.1, 266 aa)
  cytidine(1402) in 16S rRNA + S-adenosyl-L-methionine = 2'-O-methylcytidine(1402) in 16S rRNA + S-adenosyl-L-homocysteine + H(+)
- RimM, 16S rRNA maturation factor RimM (COG0806): MRUB_RS05115 (WP_013013293.1, 162 aa)
- RsuA, 16S rRNA U516 or 23S rRNA U2605 pseudouridylate synthase RsuA (COG1187; EC 5.4.99.19): MRUB_RS00925 (WP_013012482.1, 257 aa), MRUB_RS13815 (WP_015586676.1, 292 aa)
  uridine(516) in 16S rRNA = pseudouridine(516) in 16S rRNA
- YbeY, 16S rRNA maturation RNase YbeY (COG0319): MRUB_RS09200 (WP_013014071.1, 140 aa)
Not found in this genome: IMP4 (COG2136), Nop10 (COG2260), Tsr3 (COG2042), GAR1 (COG3277), RlmE (COG0293)
